Organism: Ralstonia insidiosa. Proteins placed by automatic annotation (unreviewed entries).

Sub-pathway: glycine from L-threonine
Step 2 of 2: glycine C-acetyltransferase (EC 2.3.1.29). Genes: kbl (A9Y76_24190, A0A192A5D1)
  glycine + acetyl-CoA = (2S)-2-amino-3-oxobutanoate + CoA [RHEA:20736]

Pathway: L-threonine degradation via oxydo-reductase pathway (amino-acid degradation) in Ralstonia insidiosa.
